EMBL GEMs Alloactinosynnema album CPCC 201030: Transport
Organism: Alloactinosynnema album CPCC 201030
70 reactions and 67 genes.
The model file names no subsystems; reactions are grouped by the subsystem or pathway that their identifiers have in BiGG, VMH, KEGG or MetaCyc, so a group may be only a fragment of its pathway.

1. 2  hydroxymethyl phenol transport inout via proton symport (2HXMPt6)
   H+ [extracellular space] + 2 Hydroxymethyl phenol [extracellular space] ⇌ H+ [cytosol] + 2 Hydroxymethyl phenol [cytosol]

2. 2 Phosphoglycolate transport inout via proton symport (2PGLYCt6)
   H+ [extracellular space] + 2-Phosphoglycolate [extracellular space] ⇌ 2-Phosphoglycolate [cytosol] + H+ [cytosol]

3. 4-hydroxy-L-threonine transport (4HTHRtex)
   4-Hydroxy-L-threonine [extracellular space] ⇌ 4-Hydroxy-L-threonine [periplasm]
   Genes: WP_091383198.1

4. L arabinitol transport via passive diffusion (ABTt_1)
   L Arabinitol [extracellular space] ⇌ L Arabinitol [cytosol]

5. Acetoin transport via ABC system (ACTNabc)
   ATP [cytosol] + H2O [cytosol] + R Acetoin [extracellular space] → ADP [cytosol] + H+ [cytosol] + Phosphate [cytosol] + R Acetoin [cytosol]

6. ACYSBMNt
   Acetyl-cystine-bimane [cytosol] ⇌ Acetyl-cystine-bimane [extracellular space]

7. L-arabinose transport via ABC system (ARBabc), EC 3.6.3.17
   ATP [cytosol] + H2O [cytosol] + L-Arabinose [extracellular space] → ADP [cytosol] + L-Arabinose [cytosol] + H+ [cytosol] + Phosphate [cytosol]
   Genes: WP_091371423.1

8. Arbutin transport via PEPPyr PTS (ARBTpts)
   Phosphoenolpyruvate [cytosol] + Arbutin [extracellular space] → Arbutin 6-phosphate [cytosol] + Pyruvate [cytosol]

9. BMNt
   Bimane [cytosol] ⇌ Bimane [extracellular space]

10. Choline transport via ABC system (CHLabc)
   ATP [cytosol] + H2O [cytosol] + Choline [extracellular space] → ADP [cytosol] + Choline [cytosol] + H+ [cytosol] + Phosphate [cytosol]
   Genes: WP_091381671.1 and WP_091381674.1 and WP_091381676.1 and WP_091382018.1

11. Citrate transport in via Ni complex (CITt12)
   Citrate [extracellular space] + H+ [extracellular space] + Nickel [extracellular space] → Citrate [cytosol] + H+ [cytosol] + Nickel [cytosol]

12. Cobalt (Co+2) transport via diffusion (extracellular to cytoplasm) (COBALTt5)
   Co2+ [cytosol] ⇌ Co2+ [extracellular space]
   Genes: WP_091383422.1

13. Diacetyl transport out via proton antiport (DACTt3)
   H+ [extracellular space] + Diacetyl [cytosol] → H+ [cytosol] + Diacetyl [extracellular space]

14. Dihydroxyacetone transport via facilitated diffusion (DHAt)
   Dihydroxyacetone [extracellular space] ⇌ Dihydroxyacetone [cytosol]

15. Ethanolamine transport inout via proton symport (ETHAt6)
   Ethanolamine [extracellular space] + H+ [extracellular space] → Ethanolamine [cytosol] + H+ [cytosol]
   Genes: WP_091378205.1

16. Iron (II) transport via ABC system (FE2abc)
   ATP [cytosol] + H2O [cytosol] + Fe2+ [extracellular space] → ADP [cytosol] + Fe2+ [cytosol] + H+ [cytosol] + Phosphate [cytosol]
   Genes: (WP_091369514.1 and WP_091369518.1) or (WP_091374865.1 and WP_091375598.1 and WP_091375603.1)

17. Iron (III) transport via ABC system (FE3abc), EC 3.6.3.30
   ATP [cytosol] + H2O [cytosol] + Fe3+ [extracellular space] → ADP [cytosol] + Fe3+ [cytosol] + H+ [cytosol] + Phosphate [cytosol]
   Genes: WP_091369514.1 and WP_091369518.1

18. D-fructose transport via PEP:Pyr PTS (FRUpts)
   Phosphoenolpyruvate [cytosol] + D-Fructose [extracellular space] → D-Fructose 1-phosphate [cytosol] + Pyruvate [cytosol]

19. Fumarate reversible transport via symport (FUMt2r)
   Fumarate [extracellular space] + H+ [extracellular space] ⇌ Fumarate [cytosol] + H+ [cytosol]
   Genes: WP_091383210.1 or WP_091383924.1

20. D-galactonate transport via proton symport, reversible (GALCTNt2r)
   D-Galactonate [extracellular space] + H+ [extracellular space] ⇌ D-Galactonate [cytosol] + H+ [cytosol]
   Genes: WP_091371078.1

21. D galactose transport in via proton symport (GALt2)
   D-Galactose [extracellular space] + H+ [extracellular space] → D-Galactose [cytosol] + H+ [cytosol]
   Genes: WP_091383985.1

22. D-galacturonate transport via proton symport, reversible (GALURt2r)
   D-Galacturonate [extracellular space] + H+ [extracellular space] ⇌ D-Galacturonate [cytosol] + H+ [cytosol]
   Genes: WP_091383334.1

23. D-glucose transport via ABC system (GLCabc), EC 3.6.3.17
   ATP [cytosol] + H2O [cytosol] + D-Glucose [extracellular space] → ADP [cytosol] + D-Glucose [cytosol] + H+ [cytosol] + Phosphate [cytosol]
   Genes: WP_091374123.1 and WP_091377983.1 and WP_091383554.1

24. D-gluconate transport via proton symport, reversible (GLCNt2r)
   D-Gluconate [extracellular space] + H+ [extracellular space] ⇌ D-Gluconate [cytosol] + H+ [cytosol]

25. D-glucuronate transport via proton symport, reversible (GLCURt2r)
   D-Glucuronate [extracellular space] + H+ [extracellular space] ⇌ D-Glucuronate [cytosol] + H+ [cytosol]
   Genes: WP_091383334.1

26. L-glutamine transport via ABC system (GLNabc), EC 3.6.3.21
   ATP [cytosol] + H2O [cytosol] + L-Glutamine [extracellular space] → ADP [cytosol] + L-Glutamine [cytosol] + H+ [cytosol] + Phosphate [cytosol]
   Genes: WP_091371627.1 and WP_091371630.1 and WP_091371632.1 and WP_091376047.1

27. L-glutamate transport via ABC system (GLUabc), EC 3.6.3.21
   ATP [cytosol] + H2O [cytosol] + L-Glutamate [extracellular space] → ADP [cytosol] + L-Glutamate [cytosol] + H+ [cytosol] + Phosphate [cytosol]
   Genes: WP_091369749.1 and WP_091377056.1

28. L glutamate transport via proton symport  reversible (GLUt2r)
   L-Glutamate [extracellular space] + H+ [extracellular space] ⇌ L-Glutamate [cytosol] + H+ [cytosol]
   Genes: WP_091383924.1

29. Na+/glutamate symport (GLUt4)
   L-Glutamate [extracellular space] + Sodium [extracellular space] → L-Glutamate [cytosol] + Sodium [cytosol]
   Genes: WP_091383924.1

30. Glycerol 3 phosphate transport in via proton symport (GLY3Pt2)
   Glycerol 3-phosphate [extracellular space] + H+ [extracellular space] → Glycerol 3-phosphate [cytosol] + H+ [cytosol]
   Genes: WP_091383463.1

31. Glycine betaine transport via ABC system (GLYBabc)
   ATP [cytosol] + H2O [cytosol] + Glycine betaine [extracellular space] → ADP [cytosol] + Glycine betaine [cytosol] + H+ [cytosol] + Phosphate [cytosol]
   Genes: WP_091381671.1 and WP_091381674.1 and WP_091381676.1 and WP_091382018.1

32. Glycine betaine transport via proton symport, reversible (GLYBt2r)
   Glycine betaine [extracellular space] + H+ [extracellular space] ⇌ Glycine betaine [cytosol] + H+ [cytosol]

33. Sn-Glycerol 3-phosphate transport via ABC system (GLYC3Pabc), EC 3.6.3.20
   ATP [cytosol] + H2O [cytosol] + Glycerol 3-phosphate [extracellular space] → ADP [cytosol] + Glycerol 3-phosphate [cytosol] + H+ [cytosol] + Phosphate [cytosol]
   Genes: (WP_091369579.1 and WP_091370062.1 and WP_091370346.1) or (WP_091368679.1 and WP_091368682.1 and WP_091370056.1 and WP_091370984.1)

34. Glycerol-3-phosphate : phosphate antiporter (GLYC3Pt6)
   Phosphate [cytosol] + Glycerol 3-phosphate [extracellular space] → Glycerol 3-phosphate [cytosol] + Phosphate [extracellular space]
   Genes: WP_091383463.1

35. Glycerol transport via uniport (facilitated diffusion) (GLYCt1)
   Glycerol [extracellular space] → Glycerol [cytosol]
   Genes: WP_091383945.1

36. Hexanesulfonate transport via ABC system (HEXSabc)
   ATP [cytosol] + H2O [cytosol] + Hexanesulfonate [extracellular space] → ADP [cytosol] + H+ [cytosol] + Phosphate [cytosol] + Hexanesulfonate [cytosol]
   Genes: WP_091369773.1 and WP_091372956.1 and WP_091382949.1

37. L histidine reversible transport via proton symport (HISt2r)
   H+ [extracellular space] + L-Histidine [extracellular space] ⇌ H+ [cytosol] + L-Histidine [cytosol]
   Genes: WP_091379190.1

38. Hydroquinone transport inout via proton symport (HQNt6)
   H+ [extracellular space] + Hydroquinone [extracellular space] ⇌ H+ [cytosol] + Hydroquinone [cytosol]

39. Inositol transport in via proton symport (INSTt2)
   H+ [extracellular space] + Myo-Inositol [extracellular space] ⇌ H+ [cytosol] + Myo-Inositol [cytosol]

40. Lactose transport via ABC system (import) (LCTSabc)
   ATP [cytosol] + H2O [cytosol] + Lactose [extracellular space] → ADP [cytosol] + H+ [cytosol] + Lactose [cytosol] + Phosphate [cytosol]
   Genes: WP_091368679.1 and WP_091368684.1 and WP_091377374.1

41. L-leucine transport via ABC system (LEUabc)
   ATP [cytosol] + H2O [cytosol] + L-Leucine [extracellular space] → ADP [cytosol] + H+ [cytosol] + L-Leucine [cytosol] + Phosphate [cytosol]
   Genes: WP_091373656.1 and WP_091375386.1 and WP_091375389.1 and WP_091375396.1 and WP_091384364.1

42. L lysine transport out via proton antiport reversible (LYSt3r)
   L-Lysine [cytosol] + H+ [extracellular space] → H+ [cytosol] + L-Lysine [extracellular space]
   Genes: WP_091371610.1

43. L malate reversible transport via proton symport (MALt2r)
   H+ [extracellular space] + L-Malate [extracellular space] ⇌ H+ [cytosol] + L-Malate [cytosol]
   Genes: WP_091383210.1 or WP_091383924.1

44. Maltose transport via ABC system (MALTabc), EC 3.6.3.19
   ATP [cytosol] + H2O [cytosol] + Maltose [extracellular space] → ADP [cytosol] + H+ [cytosol] + Maltose [cytosol] + Phosphate [cytosol]
   Genes: WP_091374123.1 and WP_091377983.1 and WP_091383554.1

45. MALTHPabc
   ATP [cytosol] + H2O [cytosol] + Maltoheptaose [extracellular space] → ADP [cytosol] + H+ [cytosol] + Maltoheptaose [cytosol] + Phosphate [cytosol]
   Genes: WP_091374123.1 and WP_091377983.1 and WP_091383554.1

46. Magnesium transport in/out via permease (no H+) (MGt5)
   Magnesium [extracellular space] → Magnesium [cytosol]
   Genes: WP_091378311.1 or WP_091383422.1

47. Manganese transport in via proton symport (MNt2)
   H+ [extracellular space] + Mn2+ [extracellular space] → H+ [cytosol] + Mn2+ [cytosol]
   Genes: WP_091379288.1

48. Sodium proton antiporter (H:NA is 2) (NAt3_2)
   Sodium [cytosol] + 2 H+ [extracellular space] → 2 H+ [cytosol] + Sodium [extracellular space]
   Genes: WP_091380068.1

49. O-antigen unit (O5) translocase (OAO5t3pp)
   H+ [periplasm] + Undecaprenyl diphosphate galactose-rhamnose-mannose-abequose-acetyl [cytosol] → H+ [cytosol] + Undecaprenyl diphosphate galactose-rhamnose-mannose-abequose-acetyl [periplasm]

50. O-antigen unit (O5) translocase (OAO5t3ex)
   Undecaprenyl diphosphate galactose-rhamnose-mannose-abequose-acetyl [periplasm] → Undecaprenyl diphosphate galactose-rhamnose-mannose-abequose-acetyl [extracellular space]

51. Pdima translocase (PDIMAT)
   Phthiocerol dimycocerosate A (Mtb) [cytosol] → Phthiocerol dimycocerosate A (Mtb) [extracellular space]
   Genes: WP_091383430.1

52. Phosphate transport via ABC system (PIabc), EC 3.6.3.27
   ATP [cytosol] + H2O [cytosol] + Phosphate [extracellular space] → ADP [cytosol] + H+ [cytosol] + 2 Phosphate [cytosol]
   Genes: WP_091376171.1

53. L-proline transport via ABC system (PROabc)
   ATP [cytosol] + H2O [cytosol] + L-Proline [extracellular space] → ADP [cytosol] + H+ [cytosol] + Phosphate [cytosol] + L-Proline [cytosol]
   Genes: WP_091381671.1 and WP_091381674.1 and WP_091381676.1 and WP_091382018.1

54. D-ribose transport via ABC system (RIBabc), EC 3.6.3.17
   ATP [cytosol] + H2O [cytosol] + D-Ribose [extracellular space] → ADP [cytosol] + H+ [cytosol] + Phosphate [cytosol] + D-Ribose [cytosol]
   Genes: WP_091374123.1 and WP_091377983.1 and WP_091383554.1

55. Spermidine transport in via proton symport (SPMDt2pp)
   H+ [periplasm] + Spermidine [periplasm] → H+ [cytosol] + Spermidine [cytosol]

56. Sulfur diffusion (St)
   Sulfur [extracellular space] ⇌ Sulfur [cytosol]
   Genes: none (spontaneous)

57. Taurine transport via ABC system (TAURabc), EC 3.6.3.36
   ATP [cytosol] + H2O [cytosol] + Taurine [extracellular space] → ADP [cytosol] + H+ [cytosol] + Phosphate [cytosol] + Taurine [cytosol]
   Genes: WP_091369773.1 and WP_091372956.1 and WP_091382949.1

58. Thiamine transport via ABC system (THMabc)
   ATP [cytosol] + H2O [cytosol] + Thiamin [extracellular space] → ADP [cytosol] + H+ [cytosol] + Phosphate [cytosol] + Thiamin [cytosol]
   Genes: WP_091378475.1 and WP_091379409.1 and WP_091383263.1

59. L threonine reversible transport via proton symport (THRt2r)
   H+ [extracellular space] + L-Threonine [extracellular space] ⇌ H+ [cytosol] + L-Threonine [cytosol]
   Genes: WP_091380522.1

60. Trehalose  transport via ABC system (TREabc)
   ATP [cytosol] + H2O [cytosol] + Trehalose [extracellular space] → ADP [cytosol] + H+ [cytosol] + Phosphate [cytosol] + Trehalose [cytosol]
   Genes: WP_091374123.1 and WP_091377983.1 and WP_091383554.1

61. Uracil transport in via proton symport (URAt2)
   H+ [extracellular space] + Uracil [extracellular space] → H+ [cytosol] + Uracil [cytosol]
   Genes: WP_091371177.1 or WP_091381356.1

62. Urate permease (URATEt_1)
   H+ [extracellular space] + Urate [extracellular space] ⇌ H+ [cytosol] + Urate [cytosol]
   Genes: WP_091369649.1

63. Xanthine transport in via proton symport (XANt2)
   H+ [extracellular space] + Xanthine [extracellular space] → H+ [cytosol] + Xanthine [cytosol]
   Genes: WP_091369649.1

64. Cadminum transport out via antiport (CD2t4)
   Cadmium [cytosol] + H+ [extracellular space] + Potassium [extracellular space] → H+ [cytosol] + Potassium [cytosol] + Cadmium [extracellular space]
   Genes: WP_091370443.1

65. NAKtr
   Potassium [cytosol] + Sodium [extracellular space] → Sodium [cytosol] + Potassium [extracellular space]
   Genes: WP_091377160.1

66. Potassium ABC transporter (Kabc), EC 3.6.3.12
   ATP [cytosol] + H2O [cytosol] + Potassium [extracellular space] → ADP [cytosol] + H+ [cytosol] + Potassium [cytosol] + Phosphate [cytosol]
   Genes: WP_091375024.1 and WP_091375027.1 and WP_091375030.1

67. Zinc transport out via antiport (ZN2t4)
   Zinc [cytosol] + H+ [extracellular space] + Potassium [extracellular space] → H+ [cytosol] + Potassium [cytosol] + Zinc [extracellular space]
   Genes: WP_091370443.1

68. Citrate transport in via Zn complex (CITt15)
   Citrate [extracellular space] + H+ [extracellular space] + Zinc [extracellular space] → Citrate [cytosol] + H+ [cytosol] + Zinc [cytosol]

69. Copper transport via ABC system (Cuabc), EC 3.6.3.4
   ATP [cytosol] + H2O [cytosol] + Cu2+ [extracellular space] → ADP [cytosol] + Cu2+ [cytosol] + H+ [cytosol] + Phosphate [cytosol]
   Genes: WP_091370299.1

70. Copper export via ATPase (Cut1), EC 3.6.3.4
   ATP [cytosol] + Cu2+ [cytosol] + H2O [cytosol] → ADP [cytosol] + H+ [cytosol] + Phosphate [cytosol] + Cu2+ [extracellular space]
   Genes: WP_091370299.1 or WP_091383024.1

Genes: WP_091383198.1, WP_091371423.1, WP_091370443.1, WP_091381671.1, WP_091381674.1, WP_091381676.1, WP_091382018.1, WP_091383422.1, WP_091370299.1, WP_091383024.1, WP_091378205.1, WP_091369514.1, WP_091369518.1, WP_091374865.1, WP_091375598.1, WP_091375603.1, WP_091383210.1, WP_091383924.1, WP_091371078.1, WP_091383985.1, WP_091383334.1, WP_091374123.1, WP_091377983.1, WP_091383554.1, WP_091371627.1, WP_091371630.1, WP_091371632.1, WP_091376047.1, WP_091369749.1, WP_091377056.1, WP_091383463.1, WP_091369579.1, WP_091370062.1, WP_091370346.1, WP_091368679.1, WP_091368682.1, WP_091370056.1, WP_091370984.1, WP_091383945.1, WP_091369773.1, WP_091372956.1, WP_091382949.1, WP_091379190.1, WP_091375024.1, WP_091375027.1, WP_091375030.1, WP_091368684.1, WP_091377374.1, WP_091373656.1, WP_091375386.1, WP_091375389.1, WP_091375396.1, WP_091384364.1, WP_091371610.1, WP_091378311.1, WP_091379288.1, WP_091377160.1, WP_091380068.1, WP_091383430.1, WP_091376171.1, WP_091378475.1, WP_091379409.1, WP_091383263.1, WP_091380522.1, WP_091371177.1, WP_091381356.1, WP_091369649.1